Peptidoglycan recycling in Oxalicibacterium faecigallinarum

Class: Cell wall biogenesis. Proteins placed by automatic annotation (unreviewed entries).

Member: anhydro-N-acetylmuramic acid kinase (EC 2.7.1.170). Genes: anmK (GCM10008066_27610, A0A8J3F4H0)
  1,6-anhydro-N-acetyl-beta-muramate + ATP + H2O = N-acetyl-D-muramate 6-phosphate + ADP + H(+) [RHEA:24952]
Member: UDP-N-acetylmuramate L-alanyl-gamma-D-glutamyl-meso-2,6-diaminoheptanedioate ligase (EC 6.3.2.45). Genes: mpl (GCM10008066_23030, A0A8J3AS61)
  UDP-N-acetyl-alpha-D-muramate + L-alanyl-gamma-D-glutamyl-meso-2,6-diaminopimelate + ATP = UDP-N-acetyl-alpha-D-muramoyl-L-alanyl-gamma-D-glutamyl-meso-2,6-diaminopimelate + ADP + phosphate + H(+) [RHEA:29563]
Other members. Genes: nagZ (GCM10008066_09330, A0A8J3AWH1)
